Pitalicum (Penicillium-GEMs): fatty acid salvage
Organism: Penicillium italicum
5 reactions and 9 genes.
The model file names no subsystems; reactions are grouped by the subsystem or pathway that their identifiers have in BiGG, VMH, KEGG or MetaCyc, so a group may be only a fragment of its pathway.

1. no name ENZRXN-20733 (RXN-13614)
   ATP + decanoate + coenzyme A -> diphosphate + decanoyl-CoA + AMP  (CCO-CYTOSOL)
   Genes: KGO68882.1 or KGO74923.1

2. no name ENZRXN-21369 (RXN-13615)
   an oxidized electron-transfer flavoprotein + H+ + decanoyl-CoA -> a reduced electron-transfer flavoprotein + trans-dec-2-enoyl-CoA  (CCO-CYTOSOL)
   Genes: KGO74517.1 or KGO76376.1

3. no name ENZRXN-20736 (RXN-13616)
   H2O + trans-dec-2-enoyl-CoA -> (S)-3-hydroxydecanoyl-CoA  (CCO-CYTOSOL)
   Genes: KGO76996.1

4. no name ENZRXN-20737 (RXN-12490)
   NAD+ + (S)-3-hydroxydecanoyl-CoA -> 3-oxodecanoyl-CoA + H+ + NADH  (CCO-CYTOSOL)
   Genes: KGO68352.1 or KGO74191.1

5. no name ENZRXN-20738 (RXN-13617)
   3-oxodecanoyl-CoA + coenzyme A -> acetyl-CoA + octanoyl-CoA  (CCO-CYTOSOL)
   Genes: KGO72718.1 or KGO77683.1

Genes: KGO68352.1, KGO74191.1, KGO68882.1, KGO74923.1, KGO74517.1, KGO76376.1, KGO72718.1, KGO77683.1, KGO76996.1